# Benzoate degradation - Treponema brennaborense
KEGG pathway tbe00362
Organism: Treponema brennaborense (Prokaryotes > Bacteria > Spirochaetota > Treponema)
Derived from the reference map by orthology, which does not show that the pathway is active here.
Only part of this genome's gene assignments is listed here.
Class: Metabolism > Xenobiotics biodegradation and metabolism

Reactions
- Glutaconyl-1-CoA => Crotonoyl-CoA. Glutaconyl-1-CoA <=> Crotonoyl-CoA + CO2 (R03028, EC 1.3.8.6, 7.2.4.5). Catalysed by carboxybiotin decarboxylase: Trebr_0618, Trebr_1686.
